A KEGG organism pathway
Organism: Wolinella succinogenes (Prokaryotes > Bacteria > Campylobacterota > Wolinella)
Projected from a reference pathway through KEGG orthologs, so not all of it need apply to this organism.

## Reaction sequence 1
1. UDP-glucose => UDP-glucuronate. UDP-glucose + H2O + 2 NAD+ <=> UDP-glucuronate + 2 NADH + 2 H+ (R00286, EC 1.1.1.22). Catalysed by UDPglucose 6-dehydrogenase: WS0583.
2. UDP-glucuronate <=> UDP-D-galacturonate (R01385, EC 5.1.3.6). Catalysed by UDP-glucuronate 4-epimerase: WCFX (WS0025).

## Compounds on the reference map, across all species
Pyruvate; 2-Oxoglutarate; UDP-glucose; Ascorbate; GDP-mannose; myo-Inositol; UDP-glucuronate; D-Glucuronate; D-Arabinose; D-Xylulose 5-phosphate; L-Arabinose; D-Galacturonate; 2,5-Dioxopentanoate; L-Arabinonate; D-Tagaturonate; UDP-D-galacturonate; 3-Dehydro-L-gulonate; D-Arabinono-1,4-lactone; 5-Dehydro-4-deoxy-D-glucarate; 2-Dehydro-3-deoxy-L-arabinonate; L-Gulonate; D-Glucarate; D-Arabinonate; D-Galactarate; L-Gulono-1,4-lactone; Monodehydroascorbate; L-Ribulose 5-phosphate; L-Arabinono-1,4-lactone; L-Galactono-1,4-lactone; 2-Hydroxy-3-oxopropanoate; Threonate; L-Galactose; GDP-L-galactose; D-Glucuronolactone; beta-D-Glucuronoside; 3-Dehydro-L-threonate; L-xylo-Hexulonolactone; L-Xylulose 5-phosphate; 2-Dehydro-3-deoxy-D-xylonate; 2-Dehydro-3-deoxy-D-glucarate; 1-Phospho-alpha-D-galacturonate; (4R,5S)-4,5,6-Trihydroxy-2,3-dioxohexanoate; D-Glucuronate 1-phosphate; L-Xylonate; L-Lyxonate; Dehydroascorbate; Dehydro-D-arabinono-1,4-lactone; 3-Dehydro-L-gulonate 6-phosphate; L-Gulose; L-Gulose 1-phosphate; GDP-L-gulose; beta-L-Galactose 1-phosphate; L-Galactonate; L-Ascorbate 6-phosphate; D-Galactaro-1,5-lactone; D-Galactaro-1,4-lactone; L-Galactono-1,5-lactone

This pathway is Ascorbate and aldarate metabolism - Wolinella succinogenes.
KEGG pathway wsu00053
Class: Metabolism > Carbohydrate metabolism

## Modules complete in this genome
* UDP-GlcA/GalA biosynthesis, UDP-Glc => UDP-GlcA => UDP-GalA (M00999)

## Related pathways
* Citrate cycle (TCA cycle); Pentose and glucuronate interconversions; Fructose and mannose metabolism; Amino sugar and nucleotide sugar metabolism; Glyoxylate and dicarboxylate metabolism
